Organism: Micromonospora marina. Proteins placed by automatic annotation (unreviewed entries).

Sub-pathway: L-cysteine from L-homocysteine and L-serine
Step 1 of 2: cystathionine beta-synthase (EC 4.2.1.22). Genes: GA0070215_122105 (A0A1C5A0H1)
  L-homocysteine + L-serine = L,L-cystathionine + H2O [RHEA:10112]

Pathway: L-cysteine biosynthesis (amino-acid biosynthesis) in Micromonospora marina.
